Ribosome 30S subunit in Evansella cellulosilytica DSM 2522

Genome GCF_000177235.2 (Bacilli); 21 of 21 orthologous groups present.

- RpsA, Ribosomal protein S1 (COG0539): BCELL_RS09285 (WP_013488449.1, 382 aa)
- RpsB, Ribosomal protein S2 (COG0052): BCELL_RS12220 (WP_013489061.1, 232 aa)
- RpsC, Ribosomal protein S3 (COG0092): BCELL_RS00745 (WP_013486761.1, 219 aa)
- RpsD, Ribosomal protein S4 or related protein (COG0522): BCELL_RS16100 (WP_013489836.1, 200 aa)
- RpsE, Ribosomal protein S5 (COG0098): BCELL_RS00800 (WP_013486772.1, 165 aa)
- RpsF, Ribosomal protein S6 (COG0360): BCELL_RS21300 (WP_013490868.1, 96 aa)
- RpsG, Ribosomal protein S7 (COG0049): BCELL_RS00670 (WP_013486746.1, 156 aa)
- RpsH, Ribosomal protein S8 (COG0096): BCELL_RS00785 (WP_013486769.1, 132 aa)
- RpsI, Ribosomal protein S9 (COG0103): BCELL_RS00890 (WP_013486788.1, 130 aa)
- RpsJ, Ribosomal protein S10 (COG0051): BCELL_RS00710 (WP_013486754.1, 102 aa)
- RpsK, Ribosomal protein S11 (COG0100): BCELL_RS00850 (WP_013486780.1, 130 aa)
- RpsL, Ribosomal protein S12 (COG0048): BCELL_RS00665 (WP_013486745.1, 137 aa)
- RpsM, Ribosomal protein S13 (COG0099): BCELL_RS00845 (WP_013486779.1, 121 aa)
- RpsN, Ribosomal protein S14 (COG0199): BCELL_RS00780 (WP_013486768.1, 61 aa), BCELL_RS21035 (WP_013490818.1, 89 aa)
- RpsO, Ribosomal protein S15P/S13E (COG0184): BCELL_RS12125 (WP_013489042.1, 89 aa)
- RpsP, Ribosomal protein S16 (COG0228): BCELL_RS12505 (WP_013489118.1, 90 aa)
- RpsQ, Ribosomal protein S17 (COG0186): BCELL_RS00760 (WP_013486764.1, 87 aa)
- RpsR, Ribosomal protein S18 (COG0238): BCELL_RS21290 (WP_013490866.1, 75 aa)
- RpsS, Ribosomal protein S19 (COG0185): BCELL_RS00735 (WP_013486759.1, 90 aa)
- RpsT, Ribosomal protein S20 (COG0268): BCELL_RS07965 (WP_013488180.1, 88 aa)
- RpsU, Ribosomal protein S21 (COG0828): BCELL_RS08040 (WP_013488195.1, 57 aa)
